Organism: Aquilegia oxysepala
Source: MapMan bin assignment (PLAZA 5.0)

Genes assigned to this bin (1):
- Aqoxy1G01110

MapMan bin: Cell cycle organisation > mitosis and meiosis > sister chromatid separation > cohesin dissociation > centromeric cohesion protection factor (SGO)
Identifier: 13.3.4.4.2
Parent bin: Cell cycle organisation > mitosis and meiosis > sister chromatid separation > cohesin dissociation
